Galactose metabolism in Aureimonas fodinaquatilis

Class: Carbohydrate metabolism. Proteins placed by automatic annotation (unreviewed entries).

Member: UDP-glucose 4-epimerase (EC 5.1.3.2). Genes: galE (FPY71_03035, A0A5B0DZ75)
  UDP-alpha-D-glucose = UDP-alpha-D-galactose [RHEA:22168]
